# Styrene degradation - Thalassotalea sp. HSM 43
KEGG pathway tht00643
Organism: Thalassotalea sp. HSM 43 (Prokaryotes > Bacteria > other Gammaproteobacteria > Thalassotalea)
Genes are placed on KEGG's reference pathway by orthology. The organism may not use every step.
Class: Metabolism > Xenobiotics biodegradation and metabolism

[Reactions]
- 4-Maleylacetoacetate <=> 4-Fumarylacetoacetate (R03181, EC 5.2.1.2). Catalysed by maleylacetoacetate isomerase: maiA (E2K93_13420).
- 4-Fumarylacetoacetate => Fumarate + Acetoacetate. Acetoacetate + Fumarate <=> 4-Fumarylacetoacetate + H2O (R01364, EC 3.7.1.2). Catalysed by fumarylacetoacetate (FAA) hydrolase: E2K93_08855.
- Phenylacetaldehyde => Phenylacetic acid. Phenylacetaldehyde + NAD+ + H2O <=> Phenylacetic acid + NADH + H+ (R02536, EC 1.2.1.39). Catalysed by phenylacetaldehyde dehydrogenase: E2K93_09005.
- Phenylacetonitrile => Phenylacetic acid. Phenylacetonitrile + 2 H2O <=> Phenylacetic acid + Ammonia (R07855, EC 3.5.5.1). Catalysed by nitrilase: E2K93_09130.
